TCA cycle in Candidatus Xiphinematobacter

Genome GCA_016766615.1 (Verrucomicrobiota); 8 of 16 orthologous groups present.

- AcnA, Aconitase A (COG1048; EC 4.2.1.3): JMM75_03250 (QQY07636.1, 576 aa)
- LeuB, Isocitrate dehydrogenase (COG0473; EC 1.1.1.42): JMM75_02570 (QQY08011.1, 370 aa)
- SucA, 2-oxoglutarate dehydrogenase complex, dehydrogenase (E1) component (COG0567; EC 1.2.4.2): JMM75_01590 (QQY07934.1, 722 aa)
- SucD, Succinyl-CoA synthetase, alpha subunit (COG0074; EC 6.2.1.5): JMM75_01360 (QQY07898.1, 292 aa)
- SucC, Succinyl-CoA synthetase, beta subunit (COG0045; EC 6.2.1.5): JMM75_01365 (QQY07899.1, 400 aa)
- SdhB/FrdB, Succinate dehydrogenase, Fe-S protein subunit (COG0479; EC 1.3.5.1): JMM75_02740 (QQY07558.1, 254 aa)
- FumC, Fumarase hydratase, class II (COG0114; EC 4.2.1.2): JMM75_02580 (QQY07532.1, 545 aa)
- Mdh, Malate dehydrogenase (COG0039; EC 1.1.1.37): JMM75_00335 (QQY07733.1, 328 aa)
Not found in this genome: GltA (COG0372), AcnB (COG1049), Icd (COG0538), IcdM (COG2838), SdhA (COG1053), TtdA (COG1951), FumA (COG1838), AllD (COG2055)
